# Integrated stress response (ISR) signaling pathway - Tissierella sp. MB52-C2
KEGG pathway tiz04156
Organism: Tissierella sp. MB52-C2 (Prokaryotes > Bacteria > other Bacillota > Tissierella)
Genes are placed on KEGG's reference pathway by orthology. The organism may not use every step.
Class: Cellular Processes > Cell growth and death

[Genes]
* htpG (RBU61_01130): molecular chaperone HtpG [K04079]
* RBU61_09300: tRNA-Met [K14230]
* RBU61_11785: tRNA-Ile [K14230]
* RBU61_11805: tRNA-Ile [K14230]
* RBU61_11815: tRNA-Ile [K14230]
* RBU61_11875: tRNA-Met [K14230]
* RBU61_11880: tRNA-Met [K14230]
* dnaK (RBU61_11160): molecular chaperone DnaK [K04043]
* groL (RBU61_14415): chaperonin GroEL [K04077; EC 5.6.1.7]
